Protein sumoylation in Orbilia oligospora ATCC 24927

Class: Protein modification. Proteins placed by automatic annotation (unreviewed entries).

Other members. Genes: AOL_s00006g29 (G1WZH8), AOL_s00215g568 (G1XT70), AOL_s00215g41 (G1XTB2)
